EMBL GEMs Legionella wadsworthii DSM 21896 ATCC 33877: Fatty Acid Degradation
Organism: Legionella wadsworthii DSM 21896 ATCC 33877
3 reactions and 5 genes.
The model file names no subsystems; reactions are grouped by the subsystem or pathway that their identifiers have in BiGG, VMH, KEGG or MetaCyc, so a group may be only a fragment of its pathway.

1. Acyl-CoA dehydrogenase (butanoyl-CoA) (ACOAD1), EC 1.3.99.2
   Crotonoyl-CoA + H+ + Nicotinamide adenine dinucleotide - reduced -> Butanoyl-CoA + Nicotinamide adenine dinucleotide  (cytosol)
   Genes: WP_031567780.1

2. Acyl-CoA dehydrogenase (hexanoyl-CoA) (ACOAD2), EC 1.3.1.44
   H+ + Trans-Hex-2-enoyl-CoA + Nicotinamide adenine dinucleotide - reduced -> Hexanoyl-CoA (n-C6:0CoA) + Nicotinamide adenine dinucleotide  (cytosol)
   Genes: WP_031567780.1 or WP_035899055.1

3. Fatty acid  CoA ligase  tetradecanoate (FACOAL140)
   ATP + Coenzyme A + Tetradecanoate (n-C14:0) -> AMP + Diphosphate + Tetradecanoyl-CoA (n-C14:0CoA)  (cytosol)
   Genes: WP_031562938.1 or WP_031564309.1 or WP_051635620.1

Genes: WP_031567780.1, WP_035899055.1, WP_031562938.1, WP_031564309.1, WP_051635620.1